Pathway: Biosynthesis of various plant secondary metabolites - Fastidiosipila sanguinis
KEGG pathway fsa00999
Organism: Fastidiosipila sanguinis (Prokaryotes > Bacteria > Clostridia > Fastidiosipila)
Genes are placed on KEGG's reference pathway by orthology. The organism may not use every step.
Class: Metabolism > Biosynthesis of other secondary metabolites

Reactions
  L-Methionine => S-Adenosyl-L-methionine. Orthophosphate + Diphosphate + S-Adenosyl-L-methionine <=> ATP + L-Methionine + H2O (R00177, EC 2.5.1.6). Catalysed by S-adenosylmethionine synthetase: C5Q98_05155.
  cis-beta-D-Glucosyl-2-hydroxycinnamate => cis-2-Hydroxycinnamate. cis-beta-D-Glucosyl-2-hydroxycinnamate + H2O <=> cis-2-Hydroxycinnamate + D-Glucose (R04998, EC 3.2.1.21). Catalysed by beta-glucosidase: C5Q98_00250, C5Q98_05595, C5Q98_06895.
